Fatty acid beta-oxidation in Nonlabens tegetincola

Class: Lipid metabolism. Proteins placed by automatic annotation (unreviewed entries).

Member: 3-hydroxyacyl-CoA dehydrogenase (EC 1.1.1.35). Genes: JCM19294_1172 (A0A090Q551)
  a (3S)-3-hydroxyacyl-CoA + NAD(+) = a 3-oxoacyl-CoA + NADH + H(+) [RHEA:22432]
